EMBL GEMs Hyphomicrobium sulfonivorans WDL6: Nucleotide Salvage Pathway
Organism: Hyphomicrobium sulfonivorans WDL6
74 reactions and 41 genes.
The model file names no subsystems; reactions are grouped by the subsystem or pathway that their identifiers have in BiGG, VMH, KEGG or MetaCyc, so a group may be only a fragment of its pathway.

reaction | equation | compartment | EC | gene rule | PMID
ADK1: Adenylate kinase | AMP + ATP <-> 2 ADP | cytosol | 2.7.4.3 | WP_068459061.1 | -
ADK3: Adentylate kinase (GTP) | AMP + GTP <-> ADP + GDP | cytosol | 2.7.4.4 | WP_068459061.1 | -
ADNCYC: Adenylate cyclase | ATP -> CAMP + Diphosphate | cytosol | 4.6.1.1 | WP_068463665.1 | -
PDE1: 3',5'-cyclic-nucleotide phosphodiesterase | CAMP + H2O -> AMP + H+ | cytosol | 3.1.4.53 | WP_068463974.1 or WP_083509371.1 | -
ADPT: Adenine phosphoribosyltransferase | Adenine + 5-Phospho-alpha-D-ribose 1-diphosphate -> AMP + Diphosphate | cytosol | 2.4.2.8 | WP_068460298.1 or WP_068464865.1 | -
ATPHs: ATP amine hydrolysis (spontaneous) | ATP + H+ + H2O -> ITP + Ammonium | cytosol | 3.5.4.18 | none (spontaneous) | -
ADK4: Adentylate kinase (ITP) | AMP + ITP <-> ADP + IDP | cytosol | - | WP_068459061.1 | -
NTPP9: Nucleoside triphosphate pyrophosphorylase (itp) | H2O + ITP -> H+ + IMP + Diphosphate | cytosol | 3.6.1.8 | WP_068462833.1 | -
NTD11: 5'-nucleotidase (IMP) | H2O + IMP -> Inosine + Phosphate | cytosol | 3.1.3.5 | WP_068461054.1 | -
INSH: Inosine hydrolase | H2O + Inosine -> Hypoxanthine + D-Ribose | cytosol | 3.2.2.8 | - | -
HXAND: Hypoxanthine dehydrogenase | H2O + Hypoxanthine + Nicotinamide adenine dinucleotide -> H+ + Nicotinamide adenine dinucleotide - reduced + Xanthine | cytosol | 1.17.1.4 | WP_068464135.1 | -
XAND: Xanthine dehydrogenase | H2O + Nicotinamide adenine dinucleotide + Xanthine -> H+ + Nicotinamide adenine dinucleotide - reduced + Urate | cytosol | 1.17.1.4 | WP_068464135.1 | -
XPPT: Xanthine phosphoribosyltransferase | 5-Phospho-alpha-D-ribose 1-diphosphate + Xanthine -> Diphosphate + Xanthosine 5'-phosphate | cytosol | 2.4.2.8 | WP_068464865.1 | -
NTD10: 5'-nucleotidase (XMP) | H2O + Xanthosine 5'-phosphate -> Phosphate + Xanthosine | cytosol | 3.1.3.5 | WP_068461054.1 | -
XTSNH: Xanthosine hydrolase | H2O + Xanthosine -> D-Ribose + Xanthine | cytosol | 3.2.2.1 | - | -
HXPRT: Hypoxanthine phosphoribosyltransferase (Hypoxanthine) | Hypoxanthine + 5-Phospho-alpha-D-ribose 1-diphosphate -> IMP + Diphosphate | cytosol | 2.4.2.8 | WP_068464865.1 | -
PUNP6: Purine-nucleoside phosphorylase (Deoxyinosine) | Deoxyinosine + Phosphate <-> 2-Deoxy-D-ribose 1-phosphate + Hypoxanthine | cytosol | 2.4.2.4 | - | -
DURIPP: Deoxyuridine phosphorylase | Deoxyuridine + Phosphate <-> 2-Deoxy-D-ribose 1-phosphate + Uracil | cytosol | 2.4.2.4 | - | -
CSND: Cytosine deaminase | Cytosine + H+ + H2O -> Ammonium + Uracil | cytosol | 3.5.4.1 | WP_083509592.1 | -
CYTK1: Cytidylate kinase (CMP) | ATP + CMP <-> ADP + CDP | cytosol | 2.7.4.25 | WP_068460476.1 or WP_068460677.1 | -
NDPK3: Nucleoside-diphosphate kinase (ATP:CDP) | ATP + CDP <-> ADP + CTP | cytosol | 2.7.4.6 | WP_068459061.1 or WP_068460818.1 | -
NTPP4: Nucleoside triphosphate pyrophosphorylase (ctp) | CTP + H2O -> CMP + H+ + Diphosphate | cytosol | 3.6.1.8 | WP_068459268.1 or WP_068460325.1 or WP_068462728.1 | -
RNDR3: Ribonucleoside-diphosphate reductase (CDP) | CDP + Reduced thioredoxin -> DCDP + H2O + Oxidized thioredoxin | cytosol | 1.17.4.1 | WP_068460105.1 or WP_068461779.1 or WP_068464875.1 or (WP_068464159.1 and WP_083509838.1) | -
CYTK2: Cytidylate kinase (dCMP) | ATP + DCMP <-> ADP + DCDP | cytosol | 2.7.4.25 | WP_068460476.1 or WP_068460677.1 | -
NDPK7: Nucleoside-diphosphate kinase (ATP:dCDP) | ATP + DCDP <-> ADP + DCTP | cytosol | 2.7.4.6 | WP_068459061.1 or WP_068460818.1 | -
DCTPD: DCTP deaminase | DCTP + H+ + H2O -> DUTP + Ammonium | cytosol | 3.5.4.13 | WP_068459887.1 | -
DUTPDP: DUTP diphosphatase | DUTP + H2O -> DUMP + H+ + Diphosphate | cytosol | 3.6.1.23 | WP_083509681.1 | -
NTD1: 5'-nucleotidase (dUMP) | DUMP + H2O -> Deoxyuridine + Phosphate | cytosol | 3.1.3.89 | WP_068461054.1 or WP_083509856.1 | -
DURIK1: Deoxyuridine kinase (ATP:Deoxyuridine) | ATP + Deoxyuridine -> ADP + DUMP + H+ | cytosol | 2.7.1.21 | - | -
TMDS: Thymidylate synthase | DUMP + 5,10-Methylenetetrahydrofolate -> 7,8-Dihydrofolate + DTMP | cytosol | 2.1.1.45 | WP_068458905.1 or WP_068460637.1 | -
DTMPK: DTMP kinase | ATP + DTMP <-> ADP + DTDP | cytosol | 2.7.4.9 | WP_083509690.1 | -
NDPK4: Nucleoside-diphosphate kinase (ATP:dTDP) | ATP + DTDP <-> ADP + DTTP | cytosol | 2.7.4.6 | WP_068459061.1 or WP_068460818.1 | -
NTPP7: Nucleoside triphosphate pyrophosphorylase (dttp) | DTTP + H2O -> DTMP + H+ + Diphosphate | cytosol | 3.6.1.19 | WP_068459268.1 | -
NTD5: 5'-nucleotidase (dTMP) | DTMP + H2O -> Phosphate + Thymidine | cytosol | 3.1.3.89 | WP_068461054.1 or WP_083509856.1 | -
TMDK1: Thymidine kinase (ATP:thymidine) | ATP + Thymidine -> ADP + DTMP + H+ | cytosol | 2.7.1.21 | - | -
URIDK2r: Uridylate kinase (dUMP) | ATP + DUMP <-> ADP + DUDP | cytosol | 2.7.4.9 | WP_068460476.1 or WP_068460677.1 | -
NDPK6: Nucleoside-diphosphate kinase (ATP:dUDP) | ATP + DUDP <-> ADP + DUTP | cytosol | 2.7.4.6 | WP_068459061.1 or WP_068460818.1 | -
NTPP3: Nucleoside triphosphate pyrophosphorylase (dctp) | DCTP + H2O -> DCMP + H+ + Diphosphate | cytosol | 3.6.1.65 | WP_068459268.1 or WP_068460325.1 or WP_068462728.1 | -
NTD3: 5'-nucleotidase (dCMP) | DCMP + H2O -> Deoxycytidine + Phosphate | cytosol | 3.1.3.89 | WP_068461054.1 or WP_083509856.1 | -
DGUNC: Diguanylate cyclase | 2 GTP -> 2 Diphosphate + Cyclic diguanosine monophosphate | cytosol | - | WP_068459259.1 or WP_068460208.1 or WP_068460875.1 or WP_068463796.1 or WP_083509371.1 or WP_083509439.1 or WP_083509475.1 or WP_083509794.1 | -
GTPHs: GTP amine hydrolysis (spontaneous) | GTP + H+ + H2O -> Ammonium + XTP | cytosol | - | none (spontaneous) | -
NTPP11: Nucleoside triphosphate pyrophosphorylase (xtp) | H2O + XTP -> H+ + Diphosphate + Xanthosine 5'-phosphate | cytosol | 3.6.1.66 | WP_068462833.1 | -
GUAD: Guanine deaminase | Guanine + H+ + H2O -> Ammonium + Xanthine | cytosol | 3.5.4.3 | WP_068461299.1 | -
GUAPRT: Guanine phosphoribosyltransferase | Guanine + 5-Phospho-alpha-D-ribose 1-diphosphate -> GMP + Diphosphate | cytosol | 2.4.2.8 | WP_068464865.1 | -
GK1: Guanylate kinase (GMP:ATP) | ATP + GMP <-> ADP + GDP | cytosol | 2.7.4.8 | WP_068462316.1 | -
NTD9: 5'-nucleotidase (GMP) | GMP + H2O -> Guanosine + Phosphate | cytosol | 3.1.3.5 | WP_068461054.1 | -
LDGUNPD: Linear diguanylate phosphodiesterase | H2O + 5-Phosphoguanylyl(3->5)guanosine -> 2 GMP + H+ | cytosol | - | - | -
NDPK1: Nucleoside-diphosphate kinase (ATP:GDP) | ATP + GDP <-> ADP + GTP | cytosol | 2.7.4.6 | WP_068459061.1 or WP_068460818.1 | -
NDPK2: Nucleoside-diphosphate kinase (ATP:UDP) | ATP + UDP <-> ADP + UTP | cytosol | 2.7.4.6 | WP_068459061.1 or WP_068460818.1 | -
NTPP8: Nucleoside triphosphate pyrophosphorylase (utp) | H2O + UTP -> H+ + Diphosphate + UMP | cytosol | 3.6.1.8 | WP_068459268.1 | -
NTD2: 5'-nucleotidase (UMP) | H2O + UMP -> Phosphate + Uridine | cytosol | 3.1.3.5 | WP_068461054.1 or WP_083509442.1 | -
URIK1: Uridine kinase  ATPUridine | ATP + Uridine -> ADP + H+ + UMP | cytosol | 2.7.1.48 | - | -
UMPK: UMP kinase | ATP + UMP <-> ADP + UDP | cytosol | 2.7.4.4 | WP_068460476.1 or WP_068460677.1 | -
NNATr: Nicotinate-nucleotide adenylyltransferase | ATP + H+ + Nicotinate D-ribonucleotide <-> Deamino-NAD+ + Diphosphate | cytosol | 2.7.7.18 | WP_068463287.1 | -
NTD4: 5'-nucleotidase (CMP) | CMP + H2O -> Cytidine + Phosphate | cytosol | 3.1.3.91 | WP_068461054.1 or WP_083509442.1 | -
NTD7: 5'-nucleotidase (AMP) | AMP + H2O -> Adenosine + Phosphate | cytosol | 3.1.3.5 | WP_068461054.1 | -
ADNK1: Adenosine kinase | Adenosine + ATP -> ADP + AMP + H+ | cytosol | 2.7.1.74 | WP_068459061.1 or WP_068462983.1 | -
NTPP2: Nucleoside triphosphate pyrophosphorylase (gtp) | GTP + H2O -> GMP + H+ + Diphosphate | cytosol | 3.6.1.8 | WP_068459268.1 or WP_068462728.1 | -
NTPP6: Nucleoside triphosphate pyrophosphorylase (atp) | ATP + H2O -> AMP + H+ + Diphosphate | cytosol | 3.6.1.8 | WP_068459268.1 | -
RNDR1: Ribonucleoside-diphosphate reductase (ADP) | ADP + Reduced thioredoxin -> DADP + H2O + Oxidized thioredoxin | cytosol | 1.17.4.1 | WP_068460105.1 or WP_068461779.1 or WP_068464875.1 or (WP_068464159.1 and WP_083509838.1) | -
DADK: Deoxyadenylate kinase | ATP + DAMP <-> ADP + DADP | cytosol | 2.7.4.3 | WP_068459061.1 or WP_083509491.1 | -
NDPK8: Nucleoside-diphosphate kinase (ATP:dADP) | ATP + DADP <-> ADP + DATP | cytosol | 2.7.4.6 | WP_068459061.1 or WP_068460818.1 | -
DATPHs: DATP amine hydrolysis (spontaneous) | DATP + H+ + H2O -> DITP + Ammonium | cytosol | - | none (spontaneous) | -
NTPP10: Nucleoside triphosphate pyrophosphorylase (ditp) | DITP + H2O -> DIMP + H+ + Diphosphate | cytosol | 3.6.1.66 | WP_068462833.1 | -
NTD12: 5'-nucleotidase (dIMP) | DIMP + H2O -> Deoxyinosine + Phosphate | cytosol | - | WP_068461054.1 or WP_083509856.1 | -
NTPP5: Nucleoside triphosphate pyrophosphorylase (datp) | DATP + H2O -> DAMP + H+ + Diphosphate | cytosol | 3.6.1.19 | WP_068459268.1 | -
NTD6: 5'-nucleotidase (dAMP) | DAMP + H2O -> Deoxyadenosine + Phosphate | cytosol | 3.1.3.89 | WP_068461054.1 or WP_083509856.1 | -
RNDR2: Ribonucleoside-diphosphate reductase (GDP) | GDP + Reduced thioredoxin -> DGDP + H2O + Oxidized thioredoxin | cytosol | 1.17.4.1 | WP_068460105.1 or WP_068461779.1 or WP_068464875.1 or (WP_068464159.1 and WP_083509838.1) | -
DGK1: Deoxyguanylate kinase (dGMP:ATP) | ATP + DGMP <-> ADP + DGDP | cytosol | 2.7.4.8 | WP_068462316.1 | -
NDPK5: Nucleoside-diphosphate kinase (ATP:dGDP) | ATP + DGDP <-> ADP + DGTP | cytosol | 2.7.4.6 | WP_068459061.1 or WP_068460818.1 | -
NTPP1: Nucleoside triphosphate pyrophosphorylase (dgtp) | DGTP + H2O -> DGMP + H+ + Diphosphate | cytosol | 3.6.1.19 | WP_068459268.1 or WP_068462728.1 | -
NTD8: 5'-nucleotidase (dGMP) | DGMP + H2O -> Deoxyguanosine + Phosphate | cytosol | 3.1.3.89 | WP_068461054.1 or WP_083509856.1 | -
NTPTP1: Nucleoside triphosphate tripolyhydrolase | DGTP + H2O -> Deoxyguanosine + Inorganic triphosphate | cytosol | 3.1.5.1 | WP_083509564.1 | -
RNDR4: Ribonucleoside-diphosphate reductase (UDP) | Reduced thioredoxin + UDP -> DUDP + H2O + Oxidized thioredoxin | cytosol | 1.17.4.1 | WP_068460105.1 or WP_068461779.1 or WP_068464875.1 or (WP_068464159.1 and WP_083509838.1) | -